Organism: Sulfuricella denitrificans skB26. Proteins placed by automatic annotation (unreviewed entries).

Member: glucose-1-phosphate adenylyltransferase (EC 2.7.7.27). Genes: glgC (SCD_n01992, S6ACS0), glgC (SCD_n01925, S6AHW4), glgC (SCD_n02431, S6AN52)
  alpha-D-glucose 1-phosphate + ATP + H(+) = ADP-alpha-D-glucose + diphosphate [RHEA:12120]
Member: starch synthase (EC 2.4.1.21). Genes: glgA (SCD_n01934, S6AAF0)
  [(1->4)-alpha-D-glucosyl](n) + ADP-alpha-D-glucose = [(1->4)-alpha-D-glucosyl](n+1) + ADP + H(+) [RHEA:18189]
Other members. Genes: glgB (SCD_n02426, S6AN48), glgB (SCD_n01926, S6B5C7)

Pathway: glycogen biosynthesis (glycan biosynthesis) in Sulfuricella denitrificans skB26.
